Organism: Pontibacter korlensis. Proteins placed by automatic annotation (unreviewed entries).

Sub-pathway: heme O from protoheme
Step 1 of 1: heme o synthase (EC 2.5.1.141). Genes: ctaB (PKOR_11030, A0A0E3ZEB1)
  heme b + (2E,6E)-farnesyl diphosphate + H2O = Fe(II)-heme o + diphosphate [RHEA:28070]

Pathway: heme O biosynthesis (porphyrin-containing compound metabolism) in Pontibacter korlensis.
